Organism: Rattus norvegicus (translated from human by orthology)
Evidence: text mining, prediction, high-throughput screens or automatic expansion of pathway diagrams; not curated as such by hand

Text-mined or predicted regulation:
Transcription factors without a cited paper, each regulates transcription of [this gene product]: A0A8I5ZMQ8, Egr1, Prdm14 [PAZAR, DoRothEA confidence D]; A6K7B1, A6KID6, Ep300, Foxa1, Hnf4a, Hnf4g [ENCODE-distal]; Rad21 [ENCODE-proximal]; Znf740 [ReMap, DoRothEA confidence D]

Target: C6EMX5
Identifier: C6EMX5